L-histidine degradation into L-glutamate in Geococcyx californianus

Class: Amino-acid degradation. Proteins placed by automatic annotation (unreviewed entries).

Sub-pathway: N-formimidoyl-L-glutamate from L-histidine
Step 3 of 3: imidazolonepropionase (EC 3.5.2.7). Genes: Amdhd1 (GEOCAL_R11379, A0A7K4JKY7)
  4-imidazolone-5-propanoate + H2O = N-formimidoyl-L-glutamate [RHEA:23660]

Not placed at a step:
Other members. Genes: Ftcd (GEOCAL_R09179, A0A7K4J7P3)
